Pathway: Polycomb repressive complex - Plasmodium malariae
KEGG pathway pmal03083
Organism: Plasmodium malariae (Eukaryotes > Protists > Alveolates > Apicomplexans)
Genes are placed on KEGG's reference pathway by orthology. The organism may not use every step.
Class: Genetic Information Processing > Chromosome

## Genes
  PMUG01_02013300: chromatin assembly factor 1 protein WD40 domain, putative [K10752]
  PMUG01_12035200: chromatin assembly factor 1 subunit, putative [K10752]
  PMUG01_13027000: chromatin assembly factor 1 P55 subunit, putative [K10752]
  UBC (PMUG01_13014100): ubiquitin-conjugating enzyme E2, putative [K06689; EC 2.3.2.23]
  SKP1 (PMUG01_11019200): suppressor of kinetochore protein 1, putative [K03094]
  CK2beta1 (PMUG01_09013400): casein kinase II beta chain, putative [K03115]
  PMUG01_12022500: casein kinase II beta chain, putative [K03115]
  HDAC1 (PMUG01_07037200): histone deacetylase 1, putative [K06067; EC 3.5.1.98]
